wax esters biosynthesis II in Minicystis rosea
Subsystem of Minicystis-rosea (paromita98/RECONSTRUCTION-OF-GENOME-SCALE-METABOLIC-MODEL), a genome-scale metabolic model of Minicystis rosea. It holds 33 reactions and 2 genes.

1. Butanoate:CoA ligase (AMP-forming) (rxn00873_c0), EC 6.2.1.3
   ATP + CoA + Butyrate => H+ + AMP + PPi + Butyryl-CoA  (cytosol)
   Genes: NZ_CP016211_1_3178765_3177107 or NZ_CP016211_1_8035428_8036978

2. Palmitate:CoA ligase (AMP-forming) (rxn00947_c0), EC 6.2.1.3
   ATP + CoA + Palmitate => H+ + AMP + PPi + Palmitoyl-CoA  (cytosol)
   Genes: NZ_CP016211_1_3178765_3177107 or NZ_CP016211_1_8035428_8036978

3. FACOAL140(ISO) (rxn05247_c0), EC 6.2.1.3
   ATP + CoA + fa1 => AMP + PPi + fa1coa  (cytosol)
   Genes: NZ_CP016211_1_3178765_3177107 or NZ_CP016211_1_8035428_8036978

4. FACOAL150(anteiso) (rxn05248_c0), EC 6.2.1.3
   ATP + CoA + fa4 => AMP + PPi + fa4coa  (cytosol)
   Genes: NZ_CP016211_1_3178765_3177107 or NZ_CP016211_1_8035428_8036978

5. FACOAL150(ISO) (rxn05249_c0), EC 6.2.1.3
   ATP + CoA + fa3 => AMP + PPi + fa3coa  (cytosol)
   Genes: NZ_CP016211_1_3178765_3177107 or NZ_CP016211_1_8035428_8036978

6. FACOAL160(ISO) (rxn05250_c0), EC 6.2.1.3
   ATP + CoA + fa6 => AMP + PPi + fa6coa  (cytosol)
   Genes: NZ_CP016211_1_3178765_3177107 or NZ_CP016211_1_8035428_8036978

7. FACOAL170(anteiso) (rxn05251_c0), EC 6.2.1.3
   ATP + CoA + fa12 => AMP + PPi + fa12coa  (cytosol)
   Genes: NZ_CP016211_1_3178765_3177107 or NZ_CP016211_1_8035428_8036978

8. FACOAL170(ISO) (rxn05252_c0), EC 6.2.1.3
   ATP + CoA + fa11 => AMP + PPi + fa11coa  (cytosol)
   Genes: NZ_CP016211_1_3178765_3177107 or NZ_CP016211_1_8035428_8036978

9. acyl-coenzyme A ligase (rxn05736_c0), EC 6.2.1.3
   ATP + CoA + Myristic acid => H+ + AMP + PPi + Myristoyl-CoA  (cytosol)
   Genes: NZ_CP016211_1_3178765_3177107 or NZ_CP016211_1_8035428_8036978

10. fatty-acid-CoA ligase (decanoate transport via vectoral Co-A coupling) (rxn08448_c0), EC 6.2.1.3
   ATP [cytosol] + CoA [cytosol] + H+ [extracellular space] + Decanoate [extracellular space] => 2 H+ [cytosol] + AMP [cytosol] + PPi [cytosol] + Decanoyl-CoA [cytosol]
   Genes: NZ_CP016211_1_3178765_3177107 or NZ_CP016211_1_8035428_8036978

11. fatty-acid-CoA ligase (dodecanoate transport via vectoral Co-A coupling) (rxn08449_c0), EC 6.2.1.3
   ATP [cytosol] + CoA [cytosol] + H+ [extracellular space] + ddca [extracellular space] => 2 H+ [cytosol] + AMP [cytosol] + PPi [cytosol] + Lauroyl-CoA [cytosol]
   Genes: NZ_CP016211_1_3178765_3177107 or NZ_CP016211_1_8035428_8036978

12. fatty-acid-CoA ligase (tetradecanoate transport via vectoral Co-A coupling) (rxn08450_c0), EC 6.2.1.3
   ATP [cytosol] + CoA [cytosol] + H+ [extracellular space] + Myristic acid [extracellular space] => 2 H+ [cytosol] + AMP [cytosol] + PPi [cytosol] + Myristoyl-CoA [cytosol]
   Genes: NZ_CP016211_1_3178765_3177107 or NZ_CP016211_1_8035428_8036978

13. fatty-acid-CoA ligase (tetradecenoate transport via vectoral Co-A coupling) (rxn08451_c0), EC 6.2.1.3
   ATP [cytosol] + CoA [cytosol] + H+ [extracellular space] + tetradecenoate [extracellular space] => H+ [cytosol] + AMP [cytosol] + PPi [cytosol] + Tetradecenoyl-CoA [cytosol]
   Genes: NZ_CP016211_1_3178765_3177107 or NZ_CP016211_1_8035428_8036978

14. fatty-acid-CoA ligase (hexadecanoate transport via vectoral Co-A coupling) (rxn08452_c0), EC 6.2.1.3
   ATP [cytosol] + CoA [cytosol] + H+ [extracellular space] + Palmitate [extracellular space] => 2 H+ [cytosol] + AMP [cytosol] + PPi [cytosol] + Palmitoyl-CoA [cytosol]
   Genes: NZ_CP016211_1_3178765_3177107 or NZ_CP016211_1_8035428_8036978

15. fatty-acid-CoA ligase (hexadecenoate transport via vectoral Co-A coupling) (rxn08453_c0), EC 6.2.1.3
   ATP [cytosol] + CoA [cytosol] + H+ [extracellular space] + hexadecenoate [extracellular space] => H+ [cytosol] + AMP [cytosol] + PPi [cytosol] + Hexadecenoyl-CoA [cytosol]
   Genes: NZ_CP016211_1_3178765_3177107 or NZ_CP016211_1_8035428_8036978

16. fatty-acid-CoA ligase (octadecanoate transport via vectoral Co-A coupling) (rxn08454_c0), EC 6.2.1.3
   ATP [cytosol] + CoA [cytosol] + H+ [extracellular space] + ocdca [extracellular space] => 2 H+ [cytosol] + AMP [cytosol] + PPi [cytosol] + strcoa [cytosol]
   Genes: NZ_CP016211_1_3178765_3177107 or NZ_CP016211_1_8035428_8036978

17. fatty-acid-CoA ligase (octadecenoate transport via vectoral Co-A coupling) (rxn08455_c0), EC 6.2.1.3
   ATP [cytosol] + CoA [cytosol] + H+ [extracellular space] + octadecenoate [extracellular space] => H+ [cytosol] + AMP [cytosol] + PPi [cytosol] + Octadecenoyl-CoA [cytosol]
   Genes: NZ_CP016211_1_3178765_3177107 or NZ_CP016211_1_8035428_8036978

18. fatty-acid-CoA ligase (hexanoate transport via vectoral Co-A coupling) (rxn08456_c0), EC 6.2.1.3
   ATP [cytosol] + CoA [cytosol] + H+ [extracellular space] + Hexanoate [extracellular space] => 2 H+ [cytosol] + AMP [cytosol] + PPi [cytosol] + Hexanoyl-CoA [cytosol]
   Genes: NZ_CP016211_1_3178765_3177107 or NZ_CP016211_1_8035428_8036978

19. fatty-acid-CoA ligase (octanoate transport via vectoral Co-A coupling) (rxn08457_c0), EC 6.2.1.3
   ATP [cytosol] + CoA [cytosol] + H+ [extracellular space] + octanoate [extracellular space] => 2 H+ [cytosol] + AMP [cytosol] + PPi [cytosol] + Octanoyl-CoA [cytosol]
   Genes: NZ_CP016211_1_3178765_3177107 or NZ_CP016211_1_8035428_8036978

20. octanoyl-CoA ligase (rxn09444_c0), EC 6.2.1.3
   ATP + CoA + octanoate => H+ + AMP + PPi + Octanoyl-CoA  (cytosol)
   Genes: NZ_CP016211_1_3178765_3177107 or NZ_CP016211_1_8035428_8036978

21. fatty-acid--CoA ligase (octadecynoate) (rxn09447_c0), EC 6.2.1.3
   ATP + CoA + octadecynoate => AMP + PPi + Octadecynoyl-CoA  (cytosol)
   Genes: NZ_CP016211_1_3178765_3177107 or NZ_CP016211_1_8035428_8036978

22. acyl-coenzyme A ligase (rxn09449_c0), EC 6.2.1.3
   ATP + CoA + ocdca => H+ + AMP + PPi + strcoa  (cytosol)
   Genes: NZ_CP016211_1_3178765_3177107 or NZ_CP016211_1_8035428_8036978

23. acyl-coenzyme A ligase (rxn09452_c0), EC 6.2.1.3
   ATP + CoA + ddca => H+ + AMP + PPi + Lauroyl-CoA  (cytosol)
   Genes: NZ_CP016211_1_3178765_3177107 or NZ_CP016211_1_8035428_8036978

24. fatty-acid--CoA ligase (decanoate), peroxisomal (rxn09453_c0), EC 6.2.1.3
   ATP + CoA + Decanoate => H+ + AMP + PPi + Decanoyl-CoA  (cytosol)
   Genes: NZ_CP016211_1_3178765_3177107 or NZ_CP016211_1_8035428_8036978

25. fatty-acid--CoA ligase (Iso-C16:1) (rxn10019_c0), EC 6.2.1.3
   ATP + CoA + Fatty acid (Iso-C16:1) <=> H+ + AMP + PPi + Iso-C16:1 CoA  (cytosol)
   Genes: NZ_CP016211_1_3178765_3177107 or NZ_CP016211_1_8035428_8036978

26. fatty-acid--CoA ligase (anteiso-C17:1) (rxn10020_c0), EC 6.2.1.3
   ATP + CoA + Fatty acid (Anteiso-C17:1) <=> H+ + AMP + PPi + Anteiso-C17:1 CoA  (cytosol)
   Genes: NZ_CP016211_1_3178765_3177107 or NZ_CP016211_1_8035428_8036978

27. fatty-acid--CoA ligase (Iso-C17:1) (rxn10021_c0), EC 6.2.1.3
   ATP + CoA + Fatty acid (Iso-C17:1) <=> H+ + AMP + PPi + Iso-C17:1 CoA  (cytosol)
   Genes: NZ_CP016211_1_3178765_3177107 or NZ_CP016211_1_8035428_8036978

28. fatty-acid--CoA ligase (Iso-C14:0) (rxn10404_c0), EC 6.2.1.3
   ATP + CoA + fa1 => AMP + PPi + Iso-C14:0 CoA  (cytosol)
   Genes: NZ_CP016211_1_3178765_3177107 or NZ_CP016211_1_8035428_8036978

29. fatty-acid--CoA ligase (anteiso-C15:0) (rxn10405_c0), EC 6.2.1.3
   ATP + CoA + fa4 => AMP + PPi + Anteiso-C15:0 CoA  (cytosol)
   Genes: NZ_CP016211_1_3178765_3177107 or NZ_CP016211_1_8035428_8036978

30. fatty-acid--CoA ligase (Iso-C15:0) (rxn10406_c0), EC 6.2.1.3
   ATP + CoA + fa3 => AMP + PPi + Iso-C15:0 CoA  (cytosol)
   Genes: NZ_CP016211_1_3178765_3177107 or NZ_CP016211_1_8035428_8036978

31. fatty-acid--CoA ligase (Iso-C16:0) (rxn10407_c0), EC 6.2.1.3
   ATP + CoA + fa6 => AMP + PPi + Iso-C16:0 CoA  (cytosol)
   Genes: NZ_CP016211_1_3178765_3177107 or NZ_CP016211_1_8035428_8036978

32. fatty-acid--CoA ligase (Iso-C17:0) (rxn10409_c0), EC 6.2.1.3
   ATP + CoA + fa11 => AMP + PPi + Iso-C17:0 CoA  (cytosol)
   Genes: NZ_CP016211_1_3178765_3177107 or NZ_CP016211_1_8035428_8036978

33. acyl coa transferase (c18:1(c9)) (rxn12282_c0), EC 6.2.1.3
   ATP + CoA + Oleate => H+ + AMP + PPi + cis-octadec-9-enoyl-coa  (cytosol)
   Genes: NZ_CP016211_1_3178765_3177107 or NZ_CP016211_1_8035428_8036978

Genes: NZ_CP016211_1_3178765_3177107, NZ_CP016211_1_8035428_8036978